Coenzyme A biosynthesis in Sphaerospermopsis reniformis

Class: Cofactor biosynthesis. Proteins placed by automatic annotation (unreviewed entries).

Sub-pathway: CoA from (R)-pantothenate
Step 1 of 5: pantothenate kinase (EC 2.7.1.33). Genes: coaX (SR1949_51620, A0A480A9R5)
  (R)-pantothenate + ATP = (R)-4'-phosphopantothenate + ADP + H(+) [RHEA:16373]
Step 3 of 5: phosphopantothenoylcysteine decarboxylase (EC 4.1.1.36); phosphopantothenate--cysteine ligase (CTP) (EC 6.3.2.5). Genes: coaBC (SR1949_23260, A0A479ZWZ1)
  N-[(R)-4-phosphopantothenoyl]-L-cysteine + H(+) = (R)-4'-phosphopantetheine + CO2 [RHEA:16793]
  (R)-4'-phosphopantothenate + L-cysteine + CTP = N-[(R)-4-phosphopantothenoyl]-L-cysteine + CMP + diphosphate + H(+) [RHEA:19397]
